DTTP biosynthesis in Ascochyta rabiei

Class: Pyrimidine metabolism. Proteins placed by automatic annotation (unreviewed entries).

Member: thymidylate synthase (EC 2.1.1.45). Genes: ST47_g7829 (A0A163A8G7)
  dUMP + (6R)-5,10-methylene-5,6,7,8-tetrahydrofolate = 7,8-dihydrofolate + dTMP [RHEA:12104]
